Pathway: D-Alanine metabolism - Weeksella virosa
KEGG pathway wvi00473
Organism: Weeksella virosa (Prokaryotes > Bacteria > Bacteroidota > Weeksella)
Genes are placed on KEGG's reference pathway by orthology. The organism may not use every step.
Class: Metabolism > Metabolism of other amino acids

[Reactions]
  L-Alanine <=> D-Alanine (R00401, EC 5.1.1.1). Catalysed by Alr-MurF fusion protein: Weevi_1001.
  D-Alanine => D-Alanyl-D-alanine. ATP + 2 D-Alanine <=> ADP + Orthophosphate + D-Alanyl-D-alanine (R01150, EC 6.3.2.4). Catalysed by D-alanine-D-alanine ligase: Weevi_0509.

[Compounds on the reference map, across all species]
Pyruvate; L-Alanine; D-Alanine; D-Alanyl-D-alanine; O-D-Alanyl-poly(ribitol phosphate); D-Alanyl-alanyl-poly(glycerolphosphate)

[Related pathways]
  Glycolysis / Gluconeogenesis; Alanine, aspartate and glutamate metabolism; Selenocompound metabolism; Cyanoamino acid metabolism; Peptidoglycan biosynthesis
